Protein homeostasis > ubiquitin-proteasome system > ubiquitin-fold protein conjugation > Cullin-based ubiquitylation complexes > CUL3-BTB E3 ubiquitin ligase complexes > BTB/POZ substrate adaptor activities > substrate adaptor (SETH6)
Musa acuminata, MapMan bin assignment (PLAZA 5.0)

Identifier: 19.2.2.8.2.2.11
Parent bin: Protein homeostasis > ubiquitin-proteasome system > ubiquitin-fold protein conjugation > Cullin-based ubiquitylation complexes > CUL3-BTB E3 ubiquitin ligase complexes > BTB/POZ substrate adaptor activities

Genes assigned to this bin (2):
- Ma08_g30650
- Ma01_g04890
